Pathway: Circadian rhythm - fly - Amyelois transitella (navel orangeworm)
KEGG pathway atra04711
Organism: Amyelois transitella (navel orangeworm) (Eukaryotes > Animals > Insects > Lepidoptera)
The steps and any description are KEGG's general ones. This genome's genes are matched to them by orthology.
Only part of this genome's gene assignments is listed here.
Class: Organismal Systems > Environmental adaptation

Interactions and regulation (reference wiring, genes placed by orthology):
* Key: -> activation, -| inhibition, => induced expression, =| repressed expression, --- binding, -+- dissociation, ..> indirect effect, -/- lost interaction, ... state change.
* dco phosphorylates per
* per -> the complex of tim + dco + per
* the complex of tim + dco + per ... the complex of dco + per + tim
* the complex of dco + per + tim ... the complex of dco + per
* the complex of dco + per -| the complex of cyc + Clk
* the complex of cyc + Clk => per; cwo; vri; Pdp1; tim
* Pdp1 => Clk; cyc
* vri =| Clk; cyc
* tim -> the complex of tim + dco + per
* the complex of Lsm12a + 106129843 [ATXN2] + 106141972 [TYF] -> per (indirect effect)
* sgg phosphorylates tim

Genes:
* Clk (106133925): circadian locomoter output cycles kaput protein [K02223; EC 2.3.1.48]
* cyc (106133929): aryl hydrocarbon receptor nuclear translocator-like protein 1 [K02296]
* per (106130500): period circadian protein 2 [K02633]
* sgg (106141116): glycogen synthase kinase 3 beta [K03083; EC 2.7.11.26]
* dco (106142539): casein kinase 1, epsilon [K08960; EC 2.7.11.1]
* Pdp1 (106134004): hepatic leukemia factor [K09057]
* tim (106143119): timeless [K12074]
* vri (106135243): vrille [K12114]
* 106129843: ataxin-2 [K23625]
* Lsm12a (106137546): protein LSM12 [K23643]
* 106141972: twenty-four [K23644]
* cwo (106130204): transcription factor CWO [K27237]
